Organism: Sphingomonas adhaesiva. Proteins placed by automatic annotation (unreviewed entries).

Sub-pathway: chorismate from D-erythrose 4-phosphate and phosphoenolpyruvate
Step 2 of 7: 3-dehydroquinate synthase (EC 4.2.3.4). Genes: aroB (COA07_01660, A0A2A4I9S0)
  7-phospho-2-dehydro-3-deoxy-D-arabino-heptonate = 3-dehydroquinate + phosphate [RHEA:21968]
Step 3 of 7: 3-dehydroquinate dehydratase (EC 4.2.1.10). Genes: aroQ (COA07_14505, A0A2A4I5T3)
  3-dehydroquinate = 3-dehydroshikimate + H2O [RHEA:21096]
Step 4 of 7: shikimate dehydrogenase (NADP(+)) (EC 1.1.1.25). Genes: aroE (COA07_12460, A0A2A4I7G9)
  shikimate + NADP(+) = 3-dehydroshikimate + NADPH + H(+) [RHEA:17737]
Step 5 of 7: shikimate kinase (EC 2.7.1.71). Genes: aroK (COA07_01665, A0A2A4IC60)
  shikimate + ATP = 3-phosphoshikimate + ADP + H(+) [RHEA:13121]
Step 6 of 7: 3-phosphoshikimate 1-carboxyvinyltransferase (EC 2.5.1.19). Genes: aroA (COA07_03295, A0A2A4ID68)
  3-phosphoshikimate + phosphoenolpyruvate = 5-O-(1-carboxyvinyl)-3-phosphoshikimate + phosphate [RHEA:21256]
Step 7 of 7: chorismate synthase (EC 4.2.3.5). Genes: aroC (COA07_11880, A0A2A4I877)
  5-O-(1-carboxyvinyl)-3-phosphoshikimate = chorismate + phosphate [RHEA:21020]

Pathway: chorismate biosynthesis (metabolic intermediate biosynthesis) in Sphingomonas adhaesiva.
